Pyridoxine 5'-phosphate biosynthesis in Neisseria gonorrhoeae

Class: Cofactor biosynthesis. Proteins placed by automatic annotation (unreviewed entries).

Sub-pathway: pyridoxine 5'-phosphate from D-erythrose 4-phosphate
Step 3 of 5: phosphoserine transaminase (EC 2.6.1.52). Genes: serC (Q83U43)
  O-phospho-L-serine + 2-oxoglutarate = 3-phosphooxypyruvate + L-glutamate [RHEA:14329]
  4-(phosphooxy)-L-threonine + 2-oxoglutarate = (R)-3-hydroxy-2-oxo-4-phosphooxybutanoate + L-glutamate [RHEA:16573]
Step 3 of 5: phosphoserine transaminase (EC 2.6.1.52). Genes: serC (E8M63_10585, Q83TV3), serC (Q84I17)
  4-(phosphooxy)-L-threonine + 2-oxoglutarate = (R)-3-hydroxy-2-oxo-4-phosphooxybutanoate + L-glutamate [RHEA:16573]
  O-phospho-L-serine + 2-oxoglutarate = 3-phosphooxypyruvate + L-glutamate [RHEA:14329]
